A KEGG organism pathway
Organism: Pseudosulfitobacter sp. DSM 107133
The steps and any description are KEGG's general ones. This genome's genes are matched to them by orthology.
Only part of this genome's gene assignments is listed here.

## Reactions
  Selenate => Adenylyl selenate. ATP + Selenate <=> Diphosphate + Adenylyl selenate (R04929, EC 2.7.7.4). Catalysed by sulfate adenylyltransferase: sat/cysC (DSM107133_02807).

Name of this pathway: Selenocompound metabolism - Pseudosulfitobacter sp. DSM 107133
KEGG pathway psdm00450
Class: Metabolism > Metabolism of other amino acids
